AMP biosynthesis via de novo pathway in Corallococcus llansteffanensis

Class: Purine metabolism. Proteins placed by automatic annotation (unreviewed entries).

Sub-pathway: AMP from IMP
Step 1 of 2: adenylosuccinate synthase (EC 6.3.4.4). Genes: purA (D7V93_05600, A0A3A8QLI6), purA (D7V93_04920, A0A3A8QSC4)
  IMP + L-aspartate + GTP = N(6)-(1,2-dicarboxyethyl)-AMP + GDP + phosphate + 2 H(+) [RHEA:15753]
Step 2 of 2: adenylosuccinate lyase (EC 4.3.2.2). Genes: D7V93_22810 (A0A3A8PJL6)
  N(6)-(1,2-dicarboxyethyl)-AMP = fumarate + AMP [RHEA:16853]
  (2S)-2-[5-amino-1-(5-phospho-beta-D-ribosyl)imidazole-4-carboxamido]succinate = 5-amino-1-(5-phospho-beta-D-ribosyl)imidazole-4-carboxamide + fumarate [RHEA:23920]
